A KEGG organism pathway
Organism: Aeromonas rivipollensis (Prokaryotes > Bacteria > other Gammaproteobacteria > Aeromonas)
The steps and any description are KEGG's general ones. This genome's genes are matched to them by orthology.

## Genes
- C7N77_09685: type III PLP-dependent enzyme [K01581; EC 4.1.1.17]
- petA (C7N77_06230): ubiquinol-cytochrome c reductase iron-sulfur subunit [K00411; EC 7.1.1.8]

Name of this pathway: Efferocytosis - Aeromonas rivipollensis
KEGG pathway arv04148
Class: Cellular Processes > Transport and catabolism
